Target: NTSR1
Organism: Homo sapiens
Evidence: text mining, prediction, high-throughput screens or automatic expansion of pathway diagrams; not curated as such by hand
Identifier: P30989
Protein name: Neurotensin receptor type 1

Text-mined or predicted regulation:
- TCF7L2 (Transcription factor 7-like 2) induces transcription of NTSR1 [TFactS, DoRothEA confidence D; PMID 16299383]
- Transcription factors without a cited paper, each regulates transcription of NTSR1: CTCF, EGR1, ETS1, FOS, FOXA1, GATA3, HNF4A, MITF, RUNX1, STAT1, TFAP2C [PAZAR, DoRothEA confidence D]; GATA2 [ENCODE-proximal, PAZAR, DoRothEA confidence D]; MBD2, NR1H2, ZC3H8 [ReMap, DoRothEA confidence D]